Organism: Coprinopsis cinerea okayama7#130. Proteins placed by automatic annotation (unreviewed entries).

Sub-pathway: protoheme from protoporphyrin-IX
Step 1 of 1: protoporphyrin ferrochelatase (EC 4.98.1.1). Genes: CC1G_01900 (A8N5W9)
  heme b + 2 H(+) = protoporphyrin IX + Fe(2+) [RHEA:22584]

Pathway: protoheme biosynthesis (porphyrin-containing compound metabolism) in Coprinopsis cinerea okayama7#130.
